Pentose phosphate pathway in Daphnia hispanica

Class: Carbohydrate degradation. Proteins placed by automatic annotation (unreviewed entries).

Sub-pathway: D-ribose 5-phosphate from D-ribulose 5-phosphate (non-oxidative stage)
Step 1 of 1: ribose-5-phosphate isomerase (EC 5.3.1.6). Genes: EOG090X0ACL (A0A4Y7M7C3)
  aldehydo-D-ribose 5-phosphate = D-ribulose 5-phosphate [RHEA:14657]
